# Galactose metabolism - Thauera humireducens Piv1
KEGG pathway thau00052
Organism: Thauera humireducens Piv1 (Prokaryotes > Bacteria > Betaproteobacteria > Thauera)
The steps and any description are KEGG's general ones. This genome's genes are matched to them by orthology.
Class: Metabolism > Carbohydrate metabolism

[Reactions]
* UDP-alpha-D-galactose <=> UDP-glucose. UDP-glucose <=> UDP-alpha-D-galactose (R00291, EC 5.1.3.2). Catalysed by UDP-glucose 4-epimerase: galE (C4PIVTH_2024).
* D-Tagatose 6-phosphate <=> D-Tagatose 1,6-bisphosphate. D-Tagatose 6-phosphate + ATP <=> D-Tagatose 1,6-bisphosphate + ADP (R03236, EC 2.7.1.11). Catalysed by ATP-dependent phosphofructokinase / diphosphate-dependent phosphofructokinase: pfp (C4PIVTH_4080).
* alpha-D-Glucose <=> alpha-D-Glucose 6-phosphate. ATP + alpha-D-Glucose <=> ADP + alpha-D-Glucose 6-phosphate (R01786, EC 2.7.1.2). Catalysed by glucokinase: glk (C4PIVTH_3571).
* D-Glucose 1-phosphate <=> UDP-glucose. UTP + D-Glucose 1-phosphate <=> Diphosphate + UDP-glucose (R00289, EC 2.7.7.9). Catalysed by UTP--glucose-1-phosphate uridylyltransferase: yngB (C4PIVTH_3756).
* D-Glucose 1-phosphate <=> alpha-D-Glucose 6-phosphate (R00959, EC 5.4.2.2). Catalysed by phosphoglucomutase: pgm (C4PIVTH_3567); phosphomannomutase / phosphoglucomutase: algC (C4PIVTH_0360).
